L-threonine biosynthesis in Paenochrobactrum gallinarii

Class: Amino-acid biosynthesis. Proteins placed by automatic annotation (unreviewed entries).

Sub-pathway: L-threonine from L-aspartate
Step 1 of 5: aspartate kinase (EC 2.7.2.4). Genes: FHS77_001474 (A0A841LS69)
  L-aspartate + ATP = 4-phospho-L-aspartate + ADP [RHEA:23776]
Step 2 of 5: aspartate-semialdehyde dehydrogenase (EC 1.2.1.11). Genes: asd (FHS77_001106, A0A841LVK4)
  L-aspartate 4-semialdehyde + phosphate + NADP(+) = 4-phospho-L-aspartate + NADPH + H(+) [RHEA:24284]
Step 4 of 5: homoserine kinase (EC 2.7.1.39). Genes: thrB (FHS77_002340, A0A841M8A3)
  L-homoserine + ATP = O-phospho-L-homoserine + ADP + H(+) [RHEA:13985]
Step 5 of 5: threonine synthase (EC 4.2.3.1). Genes: FHS77_002333 (A0A841LZ40)
  O-phospho-L-homoserine + H2O = L-threonine + phosphate [RHEA:10840]

Not placed at a step:
Other members. Genes: FHS77_000233 (A0A841LNY9)
